SWI/SNF chromatin remodelers

Organism: Xenopus tropicalis
Source: Reactome R-XTR-9932451

Inferred computationally, by protein orthology, from the curated human pathway; names of forms and residue numbers follow that pathway's proteins.

Part of: ATP-dependent chromatin remodelers
Sub-pathways:
- Formation of neuronal progenitor and neuronal BAF (npBAF and nBAF)
- Formation of the canonical BAF (cBAF) complex
- Formation of the non-canonical BAF (ncBAF) complex

Evidence (PubMed): 33053319, 39511190, 35477757, 30397315, 32303701, 12419247, 32958894, 36496390, 17640523, 26601204, 30343899, 37031881, 38081975, 19279220, 23644491, 19279218, 25241744, 32001526, 29374058

Members (sub-pathways included) (20): actg1, actl6a, arid1b, bcl11a, bcl11b, bcl7b, bcl7c, bicra, bicral, brd9, dpf1, smarca2, smarca4, smarcb1, smarcc2, smarcd1, smarcd2, smarce1, ss18, ss18l1